One subsystem of AGORA2 Salmonella enterica subsp enterica serovar Typhimurium str TN061786, a genome-scale metabolic model of Salmonella enterica subsp enterica serovar Typhimurium str TN061786, version 2.01: 9 reactions and 14 genes.

1. 4 hydroxybenzoate carboxy lyase phenol forming
   4-hydroxybenzoate + H+ <=> CO2 + Phenol  (cytosol)
   Genes: AX02_RS02440

2. Aryl dialkyl phosphate hydrolase
   Aryl dialkyl phosphate + H2O <=> Dialkyl phosphate + H+ + Phenol  (cytosol)
   Genes: WP_001526311.1 or AX02_RS06070

3. 4-Nitrophenyl phosphate phosphohydrolase, EC 3.1.3.1, 3.1.3.2, 3.1.3.41
   4-nitrophenyl phosphate(2-) + H2O => H+ + phosphate + 4-Hydroxynitrobenzene, p-Nitrophenol  (cytosol)
   Genes: WP_001738657.1 or (WP_000985572.1 or WP_010988986.1 or WP_000217910.1)

4. ATP:anthranilate N-adenylyltransferase
   anthranilate + ATP <=> N-Adenylylanthranilate + Diphosphate  (cytosol)
   Genes: AX02_RS04895

5. 4-aminobenzoate,NADPH:oxygen oxidoreductase (1-hydroxylating, decarboxylating)
   4-Aminobenzoate + 2 H+ + NADPH + O2 => 4-Aminophenol + CO2 + H2O + NADP+  (cytosol)
   Genes: AX02_RS09455

6. 4-aminobenzoate,NADH:oxygen oxidoreductase (1-hydroxylating, decarboxylating)
   4-Aminobenzoate + 2 H+ + NADH + O2 => 4-Aminophenol + CO2 + H2O + NAD+  (cytosol)
   Genes: AX02_RS09455

7. Acylamide aminohydrolase, EC 3.5.1.4
   Benzamide + H2O => benzoate + Ammonium  (cytosol)
   Genes: AX02_RS07130 or AX02_RS05430

8. Dihydrophloroglucinol hydrolase
   Dihydrophloroglucinol + H2O <=> 3-Hydroxy-5-oxohexanoate + H+  (cytosol)
   Genes: AX02_RS14825 or WP_001098914.1

9. Mandelonitrile benzaldehyde-lyase
   Benzaldehyde cyanohydrin <=> Benzaldehyde + hydrogen cyanide  (cytosol)
   Genes: WP_001186146.1

Subsystem: Aminobenzoate degradation